Pyrimidine metabolism in Pasteurella dagmatis
Subsystem of 754.3 (emmamglass/PATHGENN), a genome-scale metabolic model of Pasteurella dagmatis. It holds 70 reactions and 49 genes.
The model file names no subsystems; reactions are grouped by the subsystem or pathway that their identifiers have in BiGG, VMH, KEGG or MetaCyc, so a group may be only a fragment of its pathway.
Gene identifiers with a prefix, such as bana:BARAN1_0251, appear to be sequence matches in KEGG and can belong to other species.

reaction | equation | compartment | EC | gene rule | PMID
rxn29978_c: Udpglucose Pyrophosphohydrolase | UDP-glucose + H2O → Glucose-1-phosphate + 2 H+ + UMP | cytosol | 3.6.1.45, 3.6.1.8, 3.6.1.9 | pdag:4362423_01603 | -
rxn31059_c: Rxnqt-4150 | H2O + UMP → Phosphate + Uridine | cytosol | 3.1.3.5 | pdag:4362423_01418 or bana:BARAN1_0251 or pdag:4362423_01681 or bhud:A6A11_03440 or vpn:A21D_00711 or pdag:4362423_02114 or pdag:4362423_01728 | -
rxn33463_c: Cytidine Deaminase | Cytidine + H2O + H+ ⇌ Uridine + NH3 | cytosol | 3.5.4.5 | pdag:4362423_00940 or dau:Daud_2046 | -
rxn00715_c: ITP:uridine 5'-phosphotransferase | ITP + Uridine ⇌ H+ + IDP + UMP | cytosol | 2.7.1.48 | pdag:4362423_00166 | -
rxn00707_c: ITP:cytidine 5'-phosphotransferase | ITP + Cytidine ⇌ CMP + H+ + IDP | cytosol | 2.7.1.48 | pdag:4362423_00166 | -
rxn32095_c: Ump Kinase | ATP + H+ + UMP ⇌ ADP + UDP | cytosol | 2.7.4.14, 2.7.4.22, 2.7.4.4 | pdag:4362423_01402 or pdag:4362423_00477 | -
rxn01679_c: dUTP:uridine 5'-phosphotransferase | Uridine + dUTP ⇌ H+ + UMP + dUDP | cytosol | 2.7.1.48 | pdag:4362423_00166 | -
rxn01370_c: dGTP:uridine 5'-phosphotransferase | dGTP + Uridine ⇌ H+ + UMP + dGDP | cytosol | 2.7.1.48 | pdag:4362423_00166 | -
rxn38833_c: GTP:uridine 5'-phosphotransferase | GTP + Uridine ⇌ GDP + H+ + UMP | cytosol | 2.7.1.48 | pdag:4362423_00166 | -
rxn00712_c: UTP:uridine 5'-phosphotransferase | UTP + Uridine ⇌ UDP + H+ + UMP | cytosol | 2.7.1.48 | pdag:4362423_00166 | -
rxn01674_c: dCTP:uridine 5'-phosphotransferase | Uridine + dCTP ⇌ H+ + UMP + dCDP | cytosol | 2.7.1.48 | pdag:4362423_00166 | -
rxn01516_c: dTTP:uridine 5'-phosphotransferase | Uridine + TTP ⇌ H+ + UMP + dTDP | cytosol | 2.7.1.48 | pdag:4362423_00166 | -
rxn38831_c: ATP:uridine 5'-phosphotransferase | ATP + Uridine ⇌ ADP + H+ + UMP | cytosol | 2.7.1.48 | pdag:4362423_00166 | -
rxn01129_c: dATP:uridine 5'-phosphotransferase | dATP + Uridine ⇌ H+ + UMP + dADP | cytosol | 2.7.1.48 | pdag:4362423_00166 | -
rxn01128_c: dATP:cytidine 5'-phosphotransferase | dATP + Cytidine ⇌ CMP + H+ + dADP | cytosol | 2.7.1.48 | pdag:4362423_00166 | -
rxn33672_c: Thymidylate Kinase | ATP + H+ + dTMP ⇌ dTDP + ADP | cytosol | 2.7.4.12, 2.7.4.13, 2.7.4.9 | pdag:4362423_01471 or sesp:BN6_03330 | -
rxn01515_c: dTTP:cytidine 5'-phosphotransferase | TTP + Cytidine ⇌ CMP + H+ + dTDP | cytosol | 2.7.1.48 | pdag:4362423_00166 | -
rxn32898_c: Dtdp Phosphotransferase | ATP + dTDP ⇌ ADP + TTP | cytosol | 2.7.4.6 | pdag:4362423_01208 | -
rxn30430_c: 2'-Deoxycytidine diphosphate:oxidized-thioredoxin 2'-oxidoreductase | CDP + trdrd ⇌ dCDP + H2O + trdox | cytosol | 1.17.4.1 | pdag:4362423_00643 or acf:AciM339_1486 or pdag:4362423_00686 | -
rxn01705_c: dCTP:cytidine 5'-phosphotransferase | dCTP + Cytidine ⇌ CMP + H+ + dCDP | cytosol | 2.7.1.48 | pdag:4362423_00166 | -
rxn32308_c: Dcdp Phosphotransferase | ATP + dCDP ⇌ ADP + dCTP | cytosol | 2.7.4.6 | pdag:4362423_01208 | -
rxn32567_c: Dctp Deaminase | dCTP + H2O + H+ ⇌ dUTP + NH3 | cytosol | 3.5.4.13 | pdag:4362423_00167 | -
rxn32257_c: Dutp Pyrophosphatase | H2O + dUTP → PPi + 2 H+ + dUMP | cytosol | 3.6.1.19, 3.6.1.23 | pdag:4362423_00008 or cst:CLOST_0588 or pdag:4362423_01458 | -
rxn29956_c: 5'-Nucleotidase (Dump) | dUMP + H2O → Phosphate + Deoxyuridine | cytosol | 3.1.3.5 | pdag:4362423_01418 or bana:BARAN1_0251 or pdag:4362423_00968 or pdag:4362423_01681 or bhud:A6A11_03440 or vpn:A21D_00711 or pdag:4362423_02114 or pdag:4362423_01728 | -
rxn01800_c: Deoxycytidine aminohydrolase | Deoxycytidine + H2O + H+ ⇌ Deoxyuridine + NH3 | cytosol | 3.5.4.14, 3.5.4.5 | pdag:4362423_00940 or dau:Daud_2046 | -
rxn01799_c: deoxyuridine:orthophosphate 2-deoxy-D-ribosyltransferase | Phosphate + Deoxyuridine ⇌ Uracil + deoxyribose-1-phosphate | cytosol | 2.4.2.1, 2.4.2.23, 2.4.2.3 | pdag:4362423_01596 or pdag:4362423_01719 | -
rxn29942_c: UMP diphosphorylase | Uracil + PRPP → PPi + H+ + UMP | cytosol | 2.4.2.9 | pdag:4362423_01347 or pdag:4362423_02101 | -
rxn01366_c: Uridine:Phosphate Alpha-D-Ribosyltransferase | Phosphate + Uridine ⇌ Uracil + Ribose 1-phosphate | cytosol | 2.4.2.2, 2.4.2.3 | pdag:4362423_01719 | -
rxn01518_c: ATP:deoxyuridine 5'-phosphotransferase | ATP + Deoxyuridine ⇌ ADP + H+ + dUMP | cytosol | 2.7.1.21 | pdag:4362423_02074 | -
rxn32556_c: 5,10-Methylenetetrahydrofolate:dUMP C-methyltransferase | 5-10-Methylenetetrahydrofolate + dUMP → dTMP + Dihydrofolate | cytosol | 2.1.1.45 | pdag:4362423_00373 | -
rxn29955_c: 5'-nucleotidase (dTMP) | dTMP + H2O → Thymidine + Phosphate | cytosol | 3.1.3.35, 3.1.3.5 | pdag:4362423_01418 or bana:BARAN1_0251 or pdag:4362423_00968 or pdag:4362423_01681 or bhud:A6A11_03440 or vpn:A21D_00711 or pdag:4362423_02114 or pdag:4362423_01728 | -
rxn01143_c: ATP:thymidine 5'-phosphotransferase | Thymidine + ATP ⇌ dTMP + ADP + H+ | cytosol | 2.7.1.21 | pdag:4362423_02074 | -
rxn30447_c: ATP:dUMP phosphotransferase | ATP + H+ + dUMP ⇌ ADP + dUDP | cytosol | 2.7.4.4, 2.7.4.9 | pdag:4362423_01471 or sesp:BN6_03330 | -
rxn30431_c: 2'-Deoxyuridine 5'-diphosphate:oxidized-thioredoxin | UDP + trdrd ⇌ dUDP + H2O + trdox | cytosol | 1.17.4.1 | pdag:4362423_00643 or acf:AciM339_1486 or pdag:4362423_00686 | -
rxn01706_c: dUTP:cytidine 5'-phosphotransferase | dUTP + Cytidine ⇌ CMP + H+ + dUDP | cytosol | 2.7.1.48 | pdag:4362423_00166 | -
rxn33340_c: Dudp Phosphotransferase | ATP + dUDP ⇌ ADP + dUTP | cytosol | 2.7.4.6 | pdag:4362423_01208 | -
rxn32758_c: Thioredoxin Reductase (Nadph) | trdox + NADPH + H+ ⇌ trdrd + NADP | cytosol | 1.6.4.5, 1.8.1.9 | msal:DSM43276_02439 or pdag:4362423_01093 or halr:EFA46_010485 | -
rxn31917_c: Dcmp Aminohydrolase | H2O + H+ + dCMP ⇌ NH3 + dUMP | cytosol | 3.5.4.12 | mzi:HWN40_11365 | -
rxn28376_c: Cytidylate Kinase | ATP + H+ + dCMP ⇌ ADP + dCDP | cytosol | 2.7.4.14, 2.7.4.25 | pdag:4362423_00477 | -
rxn01510_c: dGTP:cytidine 5'-phosphotransferase | dGTP + Cytidine ⇌ CMP + H+ + dGDP | cytosol | 2.7.1.48 | pdag:4362423_00166 | -
rxn29952_c: 5'-Nucleotidase (Dcmp) | dCMP + H2O → Phosphate + Deoxycytidine | cytosol | 3.1.3.-, 3.1.3.5 | pdag:4362423_01418 or bana:BARAN1_0251 or pdag:4362423_00968 or pdag:4362423_01681 or bhud:A6A11_03440 or vpn:A21D_00711 or pdag:4362423_02114 or pdag:4362423_01728 | -
rxn32982_c: Cytidine-5'-Monophosphate Phosphohydrolase | H2O + CMP → Phosphate + Cytidine | cytosol | 3.1.3.5, 3.1.3.91 | pdag:4362423_01418 or bana:BARAN1_0251 or pdag:4362423_01681 or bhud:A6A11_03440 or vpn:A21D_00711 or pdag:4362423_02114 or pdag:4362423_01728 | -
rxn00368_c: UTP:cytidine 5'-phosphotransferase | UTP + Cytidine ⇌ UDP + CMP + H+ | cytosol | 2.7.1.48 | pdag:4362423_00166 | -
rxn00365_c: ATP:cytidine 5'-phosphotransferase | ATP + Cytidine ⇌ ADP + CMP + H+ | cytosol | 2.7.1.-, 2.7.1.213, 2.7.1.48 | pdag:4362423_00166 | -
rxn00369_c: GTP:cytidine 5'-phosphotransferase | GTP + Cytidine ⇌ GDP + CMP + H+ | cytosol | 2.7.1.-, 2.7.1.48 | pdag:4362423_00166 | -
rxn38243_c: OPRT | Orotidylic acid + PPi + H+ ⇌ Orotate + PRPP | cytosol | 2.4.2.10 | pdag:4362423_01422 | -
rxn31423_c: (S)-dihydroorotate:quinone oxidoreductase | S-Dihydroorotate + Chinone ⇌ Quinol + Orotate | cytosol | 1.3.5.2 | pdag:4362423_00755 | -
rxn38060_c: CARBPSYN-RXN | H2O + 2 ATP + L-Glutamine + H2CO3 → 2 ADP + Phosphate + L-Glutamate + 2 H+ + Carbamoylphosphate | cytosol | 6.3.5.5 | pdag:4362423_01829 or pdag:4362423_01826 or haxi:HAALTHF_04080n | -
rxn19341_c: 2',3'-Cyclic UMP 3'-nucleotidohydrolase | 2',3'-Cyclic UMP + H2O ⇌ 3'-UMP + H+ | cytosol | 3.1.4.16 | pdag:4362423_01372 or vpn:A21D_00711 | -
rxn17767_c: 3'-nucleotidase (3'-UMP) | H2O + 3'-UMP → Phosphate + Uridine | cytosol | 3.1.3.6 | pdag:4362423_01372 or vpn:A21D_00711 | -
rxn19340_c: 2',3'-Cyclic CMP 3'-nucleotidohydrolase | 2',3'-Cyclic CMP + H2O ⇌ 3'-CMP + H+ | cytosol | 3.1.4.16 | pdag:4362423_01372 or vpn:A21D_00711 | -
rxn17766_c: 3'-nucleotidase (3'-cMP) | H2O + 3'-CMP → Phosphate + Cytidine | cytosol | 3.1.3.6 | pdag:4362423_01372 or vpn:A21D_00711 | -
rxn16149_c: 3-Hydroxypropionate:Nadp+ Oxidoreductase | Hydracrylic acid + NADP ⇌ 3-Oxopropanoate + NADPH + H+ | cytosol | 1.1.1.-, 1.1.1.298 | pdag:4362423_00809 or camp:CFT03427_0967 | -
rxn15049_c: Cytidine-5'-Monophosphate Phosphoribohydrolase | H2O + CMP ⇌ Cytosine + alpha-D-Ribose 5-phosphate | cytosol | 3.2.2.10 | pdag:4362423_00878 | -
rxn00717_c: Cytosine aminohydrolase | H2O + H+ + Cytosine → NH3 + Uracil | cytosol | 3.5.4.1 | bbay:A4V04_06110 | -
rxn16794_c: (Z)-3-ureidoacrylate-peracid amidohydrolase | (2Z)-3-(carbamoylamino)prop-2-eneperoxoic acid + H2O ⇌ (2Z)-3-aminoprop-2-eneperoxoic acid + H+ + Carbamate | cytosol | 3.5.1.-, 3.5.1.110 | aff:H3L97_02205 | -
rxn16826_c: Ureidoacrylate Amidohydrolase | (2Z)-3-(carbamoylamino)prop-2-enoate + H2O → (2Z)-3-aminoprop-2-enoate + H+ + Carbamate | cytosol | 3.5.1.110 | aff:H3L97_02205 | -
rxn33550_c: ATP:UDP phosphotransferase | ATP + UDP ⇌ ADP + UTP | cytosol | 2.7.4.6 | pdag:4362423_01208 | -
rxn00407_c: CTP aminohydrolase | CTP + H2O + H+ ⇌ NH3 + UTP | cytosol | 3.5.4.13 | pdag:4362423_00167 | -
rxn00463_c: Uridine triphosphate pyrophosphohydrolase | H2O + UTP → UMP + PPi + 2 H+ | cytosol | 3.6.1.19, 3.6.1.8 | pdag:4362423_01603 | -
rxn33242_c: CTP synthase | H2O + ATP + L-Glutamine + UTP → ADP + Phosphate + L-Glutamate + CTP + 2 H+ | cytosol | 6.3.4.2 | hhm:BN341_18130 or pdag:4362423_02062 | -
rxn00367_c: Ctp Diphosphohydrolase (Diphosphate-Forming) | CTP + H2O → CMP + PPi + 2 H+ | cytosol | 3.6.1.-, 3.6.1.65, 3.6.1.8 | pdag:4362423_01603 | -
rxn32981_c: ATP:CDP phosphotransferase | ATP + CDP ⇌ ADP + CTP | cytosol | 2.7.4.6 | pdag:4362423_01208 | -
rxn32058_c: Utp:Ammonia Ligase (Adp-Forming) | ATP + NH3 + UTP → ADP + Phosphate + CTP + 2 H+ | cytosol | 6.3.4.2 | hhm:BN341_18130 or pdag:4362423_02062 | -
rxn00107_c: Atp:2'-Deoxy-5-Hydroxymethylcytidine-5'-Diphosphate Phosphotransferase | 2'-Deoxy-5-hydroxymethylcytidine-5'-diphosphate + ATP ⇌ 2'-Deoxy-5-hydroxymethylcytidine-5'-triphosphate + ADP | cytosol | 2.7.4.6 | pdag:4362423_01208 | -
rxn33392_c: Beta-ureidopropionase | 3-Ureidopropanoate + H2O + 2 H+ → beta-Alanine + CO2 + NH3 | cytosol | 3.5.1.6 | pdag:4362423_01191 | -
rxn15490_c: 3-Ureidoisobutyrate amidohydrolase | 3-Ureidoisobutyrate + H2O + 2 H+ → L-3-Amino-isobutyrate + CO2 + NH3 | cytosol | 3.5.1.6 | pdag:4362423_01191 | -
rxn38244_c: ODCase | H+ + Orotidylic acid → CO2 + UMP | cytosol | 4.1.1.23 | pdag:4362423_00482 | -
rxn01025_c: 5-Methylcytosine aminohydrolase | 5-Methylcytosine + H2O + H+ ⇌ Thymine + NH3 | cytosol | 3.5.4.1 | bbay:A4V04_06110 | -
rxn27766_c: Cytidylate Kinase | ATP + CMP + H+ ⇌ ADP + CDP | cytosol | 2.7.4.14, 2.7.4.25 | pdag:4362423_00477 | -

Genes: pdag:4362423_00167, pdag:4362423_01603, pdag:4362423_01347, pdag:4362423_02101, hhm:BN341_18130, pdag:4362423_02062, msal:DSM43276_02439, pdag:4362423_01093, halr:EFA46_010485, pdag:4362423_00940, dau:Daud_2046, pdag:4362423_01418, bana:BARAN1_0251, pdag:4362423_00968, pdag:4362423_01681, bhud:A6A11_03440, vpn:A21D_00711, pdag:4362423_02114, pdag:4362423_01728, pdag:4362423_00008, cst:CLOST_0588, pdag:4362423_01458, pdag:4362423_01422, pdag:4362423_01596, pdag:4362423_01719, pdag:4362423_01829, pdag:4362423_01826, haxi:HAALTHF_04080n, pdag:4362423_00755, pdag:4362423_01372, pdag:4362423_00643, acf:AciM339_1486, pdag:4362423_00686, pdag:4362423_01402, pdag:4362423_00477, pdag:4362423_00373, pdag:4362423_01471, sesp:BN6_03330, pdag:4362423_00809, camp:CFT03427_0967, pdag:4362423_00878, aff:H3L97_02205, pdag:4362423_02074, pdag:4362423_00166, mzi:HWN40_11365, pdag:4362423_01208, pdag:4362423_01191, pdag:4362423_00482, bbay:A4V04_06110